A KEGG organism pathway
Organism: Corynebacterium gottingense (Prokaryotes > Bacteria > Actinomycetota > Corynebacterium)
The steps and any description are KEGG's general ones. This genome's genes are matched to them by orthology.
Only part of this genome's gene assignments is listed here.

Reactions:
L-Glutamate => gamma-L-Glutamyl-L-cysteine. ATP + L-Glutamate + L-Cysteine <=> ADP + Orthophosphate + gamma-L-Glutamyl-L-cysteine (R00894, EC 6.3.2.2). Catalysed by glutamate---cysteine ligase / carboxylate-amine ligase: ybdK2 (CGOTT_10245).
5-Oxoproline => L-Glutamate. ATP + 5-Oxoproline + 2 H2O <=> ADP + Orthophosphate + L-Glutamate (R00251, EC 3.5.2.9). Catalysed by 5-oxoprolinase (ATP-hydrolysing) subunit A: CGOTT_03760.
Cys-Gly => Glycine + L-Cysteine. Cys-Gly + H2O <=> L-Cysteine + Glycine (R00899, EC 3.4.11.1, 3.4.11.2). Catalysed by leucyl aminopeptidase: pepA (CGOTT_08050); aminopeptidase N: pepN (CGOTT_09290).
R-S-Cysteinylglycine => S-Substituted L-cysteine + Glycine. R-S-Cysteinylglycine + H2O <=> S-Substituted L-cysteine + Glycine (R04951, EC 3.4.11.1, 3.4.11.2). Catalysed by leucyl aminopeptidase: pepA; aminopeptidase N: pepN.
NADP+ => NADPH. Isocitrate + NADP+ <=> 2-Oxoglutarate + CO2 + NADPH + H+ (R00267, EC 1.1.1.42). Catalysed by isocitrate dehydrogenase: icd (CGOTT_02335).
NADP+ => NADPH. 6-Phospho-D-gluconate + NADP+ <=> D-Ribulose 5-phosphate + CO2 + NADPH + H+ (R01528, EC 1.1.1.44). Catalysed by 6-phosphogluconate dehydrogenase: gndA (CGOTT_05820).
NADP+ => NADPH. beta-D-Glucose 6-phosphate + NADP+ <=> D-Glucono-1,5-lactone 6-phosphate + NADPH + H+ (R02736, EC 1.1.1.363, 1.1.1.49). Catalysed by glucose-6-phosphate 1-dehydrogenase: zwf (CGOTT_06220).

This pathway is Glutathione metabolism - Corynebacterium gottingense.
KEGG pathway cgoi00480
Class: Metabolism > Metabolism of other amino acids
